Organism: Hyperthermus butylicus DSM 5456, genome GCF_000015145.1 (Crenarchaeota); 4 of 12 orthologous groups of one pathway present.

- MetL1, Aspartate kinase (COG0527; EC 2.7.2.4): HBUT_RS08100 (WP_048061586.1, 425 aa)
  L-aspartate + ATP = 4-phospho-L-aspartate + ADP
- ARO8, 2-aminoadipate aminotransferase (COG1167; EC 2.6.1.39): HBUT_RS02165 (WP_011821599.1, 401 aa)
  L-2-aminoadipate + 2-oxoglutarate = 2-oxoadipate + L-glutamate
- LysX, LysW-2-aminoadipate ligase (COG0189; EC 6.3.2.43): HBUT_RS00100 (WP_011821214.1, 297 aa)
  [amino-group carrier protein]-C-terminal-L-glutamate + L-2-aminoadipate + ATP = [amino-group carrier protein]-C-terminal-N-(1,4-dicarboxybutan-1-yl)-L-glutamine + ADP + phosphate + H(+)
- Saccharopine reductase, EC 1.5.1.10 (COG1748): HBUT_RS00535 (WP_011821295.1, 380 aa)
Not found in this genome: Asd (COG0136), DapA (COG0329), DapB (COG0289), DapD (COG2171), AbgB (COG1473), DapF (COG0253), LysA (COG0019), Lys2b (COG3320)

Pathway or system: Lysine biosynthesis.
